L-leucine biosynthesis in Candidatus Electrothrix marina

Class: Amino-acid biosynthesis. Proteins placed by automatic annotation (unreviewed entries).

Sub-pathway: L-leucine from 3-methyl-2-oxobutanoate
Step 1 of 4: 2-isopropylmalate synthase (EC 2.3.3.13). Genes: leuA (VU01_10713, A0A444JFI0)
  3-methyl-2-oxobutanoate + acetyl-CoA + H2O = (2S)-2-isopropylmalate + CoA + H(+) [RHEA:21524]
Step 2 of 4: 3-isopropylmalate dehydratase (EC 4.2.1.33). Genes: VU01_11412 (A0A3S3ST34)
  (2R,3S)-3-isopropylmalate = (2S)-2-isopropylmalate [RHEA:32287]
Step 3 of 4: 3-isopropylmalate dehydrogenase (EC 1.1.1.85). Genes: leuB (VU01_11952, A0A444JDS1)
  (2R,3S)-3-isopropylmalate + NAD(+) = 4-methyl-2-oxopentanoate + CO2 + NADH [RHEA:32271]
Step 4 of 4: branched-chain-amino-acid transaminase (EC 2.6.1.42). Genes: VU01_11244 (A0A444JEJ8)
  L-isoleucine + 2-oxoglutarate = (S)-3-methyl-2-oxopentanoate + L-glutamate [RHEA:24801]
  L-valine + 2-oxoglutarate = 3-methyl-2-oxobutanoate + L-glutamate [RHEA:24813]
  L-leucine + 2-oxoglutarate = 4-methyl-2-oxopentanoate + L-glutamate [RHEA:18321]
